Organism: Mycoplasmopsis californica. Proteins placed by automatic annotation (unreviewed entries).

Sub-pathway: deamido-NAD(+) from nicotinate D-ribonucleotide
Step 1 of 1: nicotinate-nucleotide adenylyltransferase (EC 2.7.7.18); bis(5'-nucleosyl)-tetraphosphatase (symmetrical) (EC 3.6.1.41). Genes: nadD (MCFN_02870, A0A059XWT8)
  nicotinate beta-D-ribonucleotide + ATP + H(+) = deamido-NAD(+) + diphosphate [RHEA:22860]
  P(1),P(4)-bis(5'-adenosyl) tetraphosphate + H2O = 2 ADP + 2 H(+) [RHEA:24252]

Sub-pathway: NAD(+) from deamido-NAD(+) (ammonia route)
Step 1 of 1: NAD(+) synthase (EC 6.3.1.5). Genes: nadE (MCFN_03415, A0A059XSM9)
  deamido-NAD(+) + NH4(+) + ATP = AMP + diphosphate + NAD(+) + H(+) [RHEA:21188]

Pathway: NAD(+) biosynthesis (cofactor biosynthesis) in Mycoplasmopsis californica.
